Organism: Aedes aegypti. Proteins placed by automatic annotation (unreviewed entries).

Sub-pathway: 5,6,7,8-tetrahydrofolate from 7,8-dihydrofolate
Step 1 of 1: dihydrofolate reductase (EC 1.5.1.3). Genes: 5569117 (A0A1S4FG94)
  (6S)-5,6,7,8-tetrahydrofolate + NADP(+) = 7,8-dihydrofolate + NADPH + H(+) [RHEA:15009]

Pathway: tetrahydrofolate biosynthesis (cofactor biosynthesis) in Aedes aegypti.
